DTMP biosynthesis via salvage pathway in Hydatigera taeniaeformis

Class: Pyrimidine metabolism. Proteins placed by automatic annotation (unreviewed entries).

Sub-pathway: dTMP from thymine
Step 1 of 2: thymidine phosphorylase (EC 2.4.2.4); pyrimidine-nucleoside phosphorylase (EC 2.4.2.2). Genes: TTAC_LOCUS10044 (A0A0R3X933)
  thymidine + phosphate = 2-deoxy-alpha-D-ribose 1-phosphate + thymine [RHEA:16037]
